Organism: Paeniglutamicibacter gangotriensis Lz1y. Proteins placed by automatic annotation (unreviewed entries).

Member: cytochrome-c oxidase (EC 7.1.1.9). Genes: ADIAG_02935 (M7MRI7), ADIAG_03441 (M7N6A3)
  4 Fe(II)-[cytochrome c] + O2 + 8 H(+)(in) = 4 Fe(III)-[cytochrome c] + 2 H2O + 4 H(+)(out) [RHEA:11436]

Pathway: oxidative phosphorylation (energy metabolism) in Paeniglutamicibacter gangotriensis Lz1y.
